Organism: Trifolium pratense
Source: MapMan bin assignment (PLAZA 5.0)

Genes assigned to this bin (1):
- TPR.G37292

MapMan bin: Phytohormone action > signalling peptides > CRP (cysteine-rich-peptide) category > EPF/EPFL-peptide activity > EPF-peptide receptor (TMM)
Identifier: 11.10.2.3.3
Parent bin: Phytohormone action > signalling peptides > CRP (cysteine-rich-peptide) category > EPF/EPFL-peptide activity
